Lycopene biosynthesis in 'Nostoc azollae' 0708

Class: Carotenoid biosynthesis. Proteins placed by automatic annotation (unreviewed entries).

Member: 9,9'-di-cis-zeta-carotene desaturase (EC 1.3.5.6). Genes: Aazo_4788 (D7DY84)
  9,9'-di-cis-zeta-carotene + 2 a quinone = 7,7',9,9'-tetra-cis-lycopene + 2 a quinol [RHEA:30955]
Other members. Genes: Aazo_2875 (D7E0Q2)
